Organism: Actinidia chinensis
Source: MapMan bin assignment (PLAZA 5.0)

Genes assigned to this bin (2):
- Actinidia24280
- Actinidia30596

MapMan bin: Cytoskeleton organisation > endoplasmic reticulum-cytoskeleton-plasma membrane interface > actin-binding protein (NET3)
Identifier: 20.7.2
Parent bin: Cytoskeleton organisation > endoplasmic reticulum-cytoskeleton-plasma membrane interface
